One subsystem of EMBL GEMs Treponema porcinum ATCC BAA 908, a genome-scale metabolic model of Treponema porcinum ATCC BAA 908: 12 reactions and 10 genes.
The model file names no subsystems; reactions are grouped by the subsystem or pathway that their identifiers have in BiGG, VMH, KEGG or MetaCyc, so a group may be only a fragment of its pathway.

reaction | equation | compartment | EC | gene rule | PMID
Phosphoribosylpyrophosphate synthetase | ATP + Alpha-D-Ribose 5-phosphate <=> AMP + H+ + 5-Phospho-alpha-D-ribose 1-diphosphate | cytosol | 2.7.6.1 | prs [WP_078933362_1] | -
ATP phosphoribosyltransferase | ATP + 5-Phospho-alpha-D-ribose 1-diphosphate => Diphosphate + 1-(5-Phosphoribosyl)-ATP | cytosol | 2.4.2.17 | hisG [WP_078932101_1] | -
Phosphoribosyl-ATP pyrophosphatase | H2O + 1-(5-Phosphoribosyl)-ATP => H+ + Diphosphate + 1-(5-Phosphoribosyl)-AMP | cytosol | 3.6.1.31 | hisIE [WP_078933916_1] | -
Phosphoribosyl-AMP cyclohydrolase | H2O + 1-(5-Phosphoribosyl)-AMP => 1-(5-Phosphoribosyl)-5-[(5-phosphoribosylamino)methylideneamino]imidazole-4-carboxamide | cytosol | 3.5.4.19 | hisIE [WP_078933916_1] | -
1-(5-phosphoribosyl)-5-[(5-phosphoribosylamino)methylideneamino)imidazole-4-carboxamide isomerase | 1-(5-Phosphoribosyl)-5-[(5-phosphoribosylamino)methylideneamino]imidazole-4-carboxamide <=> 5-[(5-phospho-1-deoxyribulos-1-ylamino)methylideneamino]-1-(5-phosphoribosyl)imidazole-4-carboxamide | cytosol | 5.3.1.16 | - | -
Imidazole-glycerol-3-phosphate synthase | L-Glutamine + 5-[(5-phospho-1-deoxyribulos-1-ylamino)methylideneamino]-1-(5-phosphoribosyl)imidazole-4-carboxamide => 5-Amino-1-(5-Phospho-D-ribosyl)imidazole-4-carboxamide + D-erythro-1-(Imidazol-4-yl)glycerol 3-phosphate + L-Glutamate + H+ | cytosol | 4.1.3.- | hisF [WP_078933664_1] or hisH [WP_078933665_1] or (hisF [WP_078933664_1] and hisH [WP_078933665_1]) | -
Imidazoleglycerol-phosphate dehydratase | D-erythro-1-(Imidazol-4-yl)glycerol 3-phosphate => H2O + 3-(Imidazol-4-yl)-2-oxopropyl phosphate | cytosol | 4.2.1.19 | hisB [WP_078932102_1] | -
Histidinol-phosphate transaminase | L-Glutamate + 3-(Imidazol-4-yl)-2-oxopropyl phosphate => 2-Oxoglutarate + L-Histidinol phosphate | cytosol | 2.6.1.9 | hisC [WP_078933682_1] | -
Histidinol-phosphatase | H2O + L-Histidinol phosphate => L-Histidinol + Phosphate | cytosol | 3.1.3.15 | hisB [WP_078932102_1] or WP_078932505.1 | -
Histidinol dehydrogenase | H2O + L-Histidinol + 2 NAD+ => 3 H+ + L-Histidine + 2 NADH | cytosol | 1.1.1.23 | hisD [WP_078933917_1] | -
Histidase r | L-Histidine => Ammonium + Urocanate | cytosol | 4.3.1.3 | WP_078932019.1 | -
Urocanase | H2O + Urocanate => 4-Imidazolone-5-propanoate | cytosol | 4.2.1.49 | - | -

Subsystem: Histidine metabolism